One subsystem of Aeromonas_bestiarum_S9_bc9_testmultiplegenomes (TheMEMOLab/SalmonMicrobialGenomeAtlas_SMGA), a genome-scale metabolic model of Aeromonas bestiarum: 156 reactions and 259 genes (part 1 of 2).
The model file names no subsystems; reactions are grouped by the subsystem or pathway that their identifiers have in BiGG, VMH, KEGG or MetaCyc, so a group may be only a fragment of its pathway.

reaction | equation | compartment | EC | gene rule | PMID
trehalose transport via PEP Pyr PTS | Trehalose [extracellular space] + Phosphoenolpyruvate [cytosol] <-> Pyruvate [cytosol] + Alpha,alpha'-Trehalose 6-phosphate [cytosol] | several | - | Aeromonas_bestiarum_S9_bc9__testmultiplegenomes.RAST.CDS.4169 or Aeromonas_bestiarum_S9_bc9__testmultiplegenomes.RAST.CDS.4169 or Aeromonas_bestiarum_S9_bc9__testmultiplegenomes.RAST.CDS.441 | -
N Acetyl D glucosamine transport via PEP Pyr PTS | N-Acetyl-D-glucosamine [extracellular space] + Phosphoenolpyruvate [cytosol] <-> Pyruvate [cytosol] + N-Acetyl-D-glucosamine 6-phosphate [cytosol] | several | - | Aeromonas_bestiarum_S9_bc9__testmultiplegenomes.RAST.CDS.441 | -
arbutin transport via PEP Pyr PTS | Arbutin [extracellular space] + Phosphoenolpyruvate [cytosol] <-> Pyruvate [cytosol] + Arbutin 6-phosphate [cytosol] | several | - | Aeromonas_bestiarum_S9_bc9__testmultiplegenomes.RAST.CDS.441 | -
D fructose transport via PEP Pyr PTS | D-Fructose [extracellular space] + Phosphoenolpyruvate [cytosol] <-> Pyruvate [cytosol] + D-Fructose 1-phosphate [cytosol] | several | - | (Aeromonas_bestiarum_S9_bc9__testmultiplegenomes.RAST.CDS.2151 or Aeromonas_bestiarum_S9_bc9__testmultiplegenomes.RAST.CDS.1273) or Aeromonas_bestiarum_S9_bc9__testmultiplegenomes.RAST.CDS.441 or Aeromonas_bestiarum_S9_bc9__testmultiplegenomes.RAST.CDS.1273 or (Aeromonas_bestiarum_S9_bc9__testmultiplegenomes.RAST.CDS.1275 or Aeromonas_bestiarum_S9_bc9__testmultiplegenomes.RAST.CDS.2151 or Aeromonas_bestiarum_S9_bc9__testmultiplegenomes.RAST.CDS.2167) or (Aeromonas_bestiarum_S9_bc9__testmultiplegenomes.RAST.CDS.2151 or Aeromonas_bestiarum_S9_bc9__testmultiplegenomes.RAST.CDS.1275) | -
Galactitol transport via PEP Pyr PTS | Galactitol [extracellular space] + Phosphoenolpyruvate [cytosol] <-> Pyruvate [cytosol] + Galactitol 1-phosphate [cytosol] | several | - | Aeromonas_bestiarum_S9_bc9__testmultiplegenomes.RAST.CDS.441 | -
D glucosamine transport via PEP Pyr PTS | D-Glucosamine [extracellular space] + Phosphoenolpyruvate [cytosol] <-> Pyruvate [cytosol] + D-Glucosamine 6-phosphate [cytosol] | several | - | Aeromonas_bestiarum_S9_bc9__testmultiplegenomes.RAST.CDS.441 | -
maltose transport via PEP Pyr PTS | Maltose [extracellular space] + Phosphoenolpyruvate [cytosol] <-> Pyruvate [cytosol] + Maltose 6'-phosphate [cytosol] | several | - | (Aeromonas_bestiarum_S9_bc9__testmultiplegenomes.RAST.CDS.2455 or Aeromonas_bestiarum_S9_bc9__testmultiplegenomes.RAST.CDS.4536 or Aeromonas_bestiarum_S9_bc9__testmultiplegenomes.RAST.CDS.4535 or Aeromonas_bestiarum_S9_bc9__testmultiplegenomes.RAST.CDS.4534) or Aeromonas_bestiarum_S9_bc9__testmultiplegenomes.RAST.CDS.441 or Aeromonas_bestiarum_S9_bc9__testmultiplegenomes.RAST.CDS.2155 or Aeromonas_bestiarum_S9_bc9__testmultiplegenomes.RAST.CDS.2155 | -
D mannose transport via PEP Pyr PTS | D-Mannose [extracellular space] + Phosphoenolpyruvate [cytosol] <-> Pyruvate [cytosol] + D-Mannose 6-phosphate [cytosol] | several | - | Aeromonas_bestiarum_S9_bc9__testmultiplegenomes.RAST.CDS.441 or Aeromonas_bestiarum_S9_bc9__testmultiplegenomes.RAST.CDS.2162 or Aeromonas_bestiarum_S9_bc9__testmultiplegenomes.RAST.CDS.2162 or Aeromonas_bestiarum_S9_bc9__testmultiplegenomes.RAST.CDS.2162 | -
Mannose 6 phosphate transport via phosphate antiport periplasm | 2 Phosphate [cytosol] + D-Mannose 6-phosphate [extracellular space] <-> 2 Phosphate [extracellular space] + D-Mannose 6-phosphate [cytosol] | several | - | Aeromonas_bestiarum_S9_bc9__testmultiplegenomes.RAST.CDS.2165 | -
mannitol transport via PEP Pyr PTS | D-Mannitol [extracellular space] + Phosphoenolpyruvate [cytosol] <-> Pyruvate [cytosol] + D-Mannitol 1-phosphate [cytosol] | several | - | Aeromonas_bestiarum_S9_bc9__testmultiplegenomes.RAST.CDS.441 or Aeromonas_bestiarum_S9_bc9__testmultiplegenomes.RAST.CDS.3141 or Aeromonas_bestiarum_S9_bc9__testmultiplegenomes.RAST.CDS.3141 or Aeromonas_bestiarum_S9_bc9__testmultiplegenomes.RAST.CDS.3141 | -
salicin transport via PEP Pyr PTS | Salicin [extracellular space] + Phosphoenolpyruvate [cytosol] <-> Pyruvate [cytosol] + salc6p [cytosol] | several | - | Aeromonas_bestiarum_S9_bc9__testmultiplegenomes.RAST.CDS.441 | -
sucrose transport via PEP Pyr PTS | Sucrose [extracellular space] + Phosphoenolpyruvate [cytosol] <-> Pyruvate [cytosol] + Sucrose 6-phosphate [cytosol] | several | - | Aeromonas_bestiarum_S9_bc9__testmultiplegenomes.RAST.CDS.505 or Aeromonas_bestiarum_S9_bc9__testmultiplegenomes.RAST.CDS.505 or Aeromonas_bestiarum_S9_bc9__testmultiplegenomes.RAST.CDS.441 | -
D sorbitol transport via PEP Pyr PTS periplasm | D-Sorbitol [extracellular space] + Phosphoenolpyruvate [cytosol] <-> Pyruvate [cytosol] + D-Sorbitol 6-phosphate [cytosol] | several | - | Aeromonas_bestiarum_S9_bc9__testmultiplegenomes.RAST.CDS.441 | -
phosphate transporting ATPase | ATP [cytosol] + H2O [cytosol] + Phosphate [extracellular space] -> H+ [cytosol] + ADP [cytosol] + 2 Phosphate [cytosol] | several | 3.6.3.27, 3.A.1.7.-, 7.3.2.1 | Aeromonas_bestiarum_S9_bc9__testmultiplegenomes.RAST.CDS.2366 or Aeromonas_bestiarum_S9_bc9__testmultiplegenomes.RAST.CDS.670 or Aeromonas_bestiarum_S9_bc9__testmultiplegenomes.RAST.CDS.672 or Aeromonas_bestiarum_S9_bc9__testmultiplegenomes.RAST.CDS.671 | -
Heme transport via ABC system | ATP [cytosol] + H2O [cytosol] + Protoheme [extracellular space] -> H+ [cytosol] + ADP [cytosol] + Phosphate [cytosol] + Protoheme [cytosol] | several | - | Aeromonas_bestiarum_S9_bc9__testmultiplegenomes.RAST.CDS.2194 or Aeromonas_bestiarum_S9_bc9__testmultiplegenomes.RAST.CDS.2193 or Aeromonas_bestiarum_S9_bc9__testmultiplegenomes.RAST.CDS.2195 or Aeromonas_bestiarum_S9_bc9__testmultiplegenomes.RAST.CDS.2192 | -
sulfate transporting ATPase | ATP [cytosol] + H2O [cytosol] + Sulfate [extracellular space] -> H+ [cytosol] + ADP [cytosol] + Phosphate [cytosol] + Sulfate [cytosol] | several | 3.6.3.25 | (Aeromonas_bestiarum_S9_bc9__testmultiplegenomes.RAST.CDS.3068 and Aeromonas_bestiarum_S9_bc9__testmultiplegenomes.RAST.CDS.3072 and Aeromonas_bestiarum_S9_bc9__testmultiplegenomes.RAST.CDS.3069 and Aeromonas_bestiarum_S9_bc9__testmultiplegenomes.RAST.CDS.3070) or Aeromonas_bestiarum_S9_bc9__testmultiplegenomes.RAST.CDS.2397 | -
sulfate transport in via proton symport | H+ [extracellular space] + Sulfate [extracellular space] <-> H+ [cytosol] + Sulfate [cytosol] | several | 2.A.53.-.- | Aeromonas_bestiarum_S9_bc9__testmultiplegenomes.RAST.CDS.2639 | -
ATP phosphohydrolase polar amino acid importing | ATP [cytosol] + H2O [cytosol] + L-Arginine [extracellular space] -> H+ [cytosol] + ADP [cytosol] + Phosphate [cytosol] + L-Arginine [cytosol] | several | 3.6.3.21, 3.A.1.3.- | Aeromonas_bestiarum_S9_bc9__testmultiplegenomes.RAST.CDS.3017 or Aeromonas_bestiarum_S9_bc9__testmultiplegenomes.RAST.CDS.3019 or Aeromonas_bestiarum_S9_bc9__testmultiplegenomes.RAST.CDS.3016 or Aeromonas_bestiarum_S9_bc9__testmultiplegenomes.RAST.CDS.1848 or Aeromonas_bestiarum_S9_bc9__testmultiplegenomes.RAST.CDS.3018 | -
TRANS RXNBWI 115637cemaizeexpARG | L-Arginine [extracellular space] + H+ [extracellular space] <-> H+ [cytosol] + L-Arginine [cytosol] | several | - | unknown gene | -
arginineornithine antiporter periplasm | L-Arginine [extracellular space] + Ornithine [cytosol] <-> Ornithine [extracellular space] + L-Arginine [cytosol] | several | - | Aeromonas_bestiarum_S9_bc9__testmultiplegenomes.RAST.CDS.1436 or Aeromonas_bestiarum_S9_bc9__testmultiplegenomes.RAST.CDS.3139 or Aeromonas_bestiarum_S9_bc9__testmultiplegenomes.RAST.CDS.678 or Aeromonas_bestiarum_S9_bc9__testmultiplegenomes.RAST.CDS.1542 or Aeromonas_bestiarum_S9_bc9__testmultiplegenomes.RAST.CDS.3865 or Aeromonas_bestiarum_S9_bc9__testmultiplegenomes.RAST.CDS.922 | -
ornithine transport via ABC system | ATP [cytosol] + H2O [cytosol] + Ornithine [extracellular space] -> H+ [cytosol] + ADP [cytosol] + Phosphate [cytosol] + Ornithine [cytosol] | several | 3.6.3.21 | Aeromonas_bestiarum_S9_bc9__testmultiplegenomes.RAST.CDS.1083 or Aeromonas_bestiarum_S9_bc9__testmultiplegenomes.RAST.CDS.1848 or Aeromonas_bestiarum_S9_bc9__testmultiplegenomes.RAST.CDS.1847 | -
ATP phosphohydrolase polar amino acid importing | ATP [cytosol] + H2O [cytosol] + L-Glutamine [extracellular space] -> H+ [cytosol] + ADP [cytosol] + Phosphate [cytosol] + L-Glutamine [cytosol] | several | 3.6.3.21, 7.4.2.1 | Aeromonas_bestiarum_S9_bc9__testmultiplegenomes.RAST.CDS.682 or (Aeromonas_bestiarum_S9_bc9__testmultiplegenomes.RAST.CDS.2907 or Aeromonas_bestiarum_S9_bc9__testmultiplegenomes.RAST.CDS.2906) | -
TRANS RXNBWI 115637cemaizeexpGLN | L-Glutamine [extracellular space] + H+ [extracellular space] <-> H+ [cytosol] + L-Glutamine [cytosol] | several | - | unknown gene | -
monosaccharide transporting ATPase | ATP [cytosol] + H2O [cytosol] + D-Ribose [extracellular space] -> H+ [cytosol] + ADP [cytosol] + Phosphate [cytosol] + D-Ribose [cytosol] | several | 3.6.3.17 | Aeromonas_bestiarum_S9_bc9__testmultiplegenomes.RAST.CDS.1304 or Aeromonas_bestiarum_S9_bc9__testmultiplegenomes.RAST.CDS.1303 or Aeromonas_bestiarum_S9_bc9__testmultiplegenomes.RAST.CDS.1306 or Aeromonas_bestiarum_S9_bc9__testmultiplegenomes.RAST.CDS.1305 | -
D galactose transport via ABC system | ATP [cytosol] + H2O [cytosol] + D-Galactose [extracellular space] -> H+ [cytosol] + ADP [cytosol] + Phosphate [cytosol] + D-Galactose [cytosol] | several | - | Aeromonas_bestiarum_S9_bc9__testmultiplegenomes.RAST.CDS.3853 or Aeromonas_bestiarum_S9_bc9__testmultiplegenomes.RAST.CDS.3854 or Aeromonas_bestiarum_S9_bc9__testmultiplegenomes.RAST.CDS.3855 | -
putrescine transport via ABC system | ATP [cytosol] + H2O [cytosol] + Putrescine [extracellular space] -> H+ [cytosol] + ADP [cytosol] + Phosphate [cytosol] + Putrescine [cytosol] | several | 3.6.3.31 | (Aeromonas_bestiarum_S9_bc9__testmultiplegenomes.RAST.CDS.3813 and Aeromonas_bestiarum_S9_bc9__testmultiplegenomes.RAST.CDS.3814 and Aeromonas_bestiarum_S9_bc9__testmultiplegenomes.RAST.CDS.3812) or Aeromonas_bestiarum_S9_bc9__testmultiplegenomes.RAST.CDS.4185 or Aeromonas_bestiarum_S9_bc9__testmultiplegenomes.RAST.CDS.4188 or (Aeromonas_bestiarum_S9_bc9__testmultiplegenomes.RAST.CDS.3810 or Aeromonas_bestiarum_S9_bc9__testmultiplegenomes.RAST.CDS.3811) or Aeromonas_bestiarum_S9_bc9__testmultiplegenomes.RAST.CDS.4187 or Aeromonas_bestiarum_S9_bc9__testmultiplegenomes.RAST.CDS.4186 | -
Transport of putrescine extracellular | H+ [extracellular space] + Putrescine [extracellular space] <-> H+ [cytosol] + Putrescine [cytosol] | several | - | unknown gene | -
ATP phosphohydrolase polar amino acid importing | ATP [cytosol] + H2O [cytosol] + L-Histidine [extracellular space] -> H+ [cytosol] + ADP [cytosol] + Phosphate [cytosol] + L-Histidine [cytosol] | several | 3.6.3.21 | Aeromonas_bestiarum_S9_bc9__testmultiplegenomes.RAST.CDS.1083 or Aeromonas_bestiarum_S9_bc9__testmultiplegenomes.RAST.CDS.1847 or Aeromonas_bestiarum_S9_bc9__testmultiplegenomes.RAST.CDS.1850 | -
TRANS RXNBWI 115637cemaizeexpHIS | H+ [extracellular space] + L-Histidine [extracellular space] <-> H+ [cytosol] + L-Histidine [cytosol] | several | - | unknown gene | -
TRANS RXNAVI 26732cebrachyexpCPD 3609 | ATP [cytosol] + H2O [cytosol] + Maltose [extracellular space] -> H+ [cytosol] + ADP [cytosol] + Phosphate [cytosol] + Maltose [cytosol] | several | 3.6.3.18, 3.6.3.19, 3.A.1.1.- | (Aeromonas_bestiarum_S9_bc9__testmultiplegenomes.RAST.CDS.1868 or Aeromonas_bestiarum_S9_bc9__testmultiplegenomes.RAST.CDS.4538 or Aeromonas_bestiarum_S9_bc9__testmultiplegenomes.RAST.CDS.4539) or Aeromonas_bestiarum_S9_bc9__testmultiplegenomes.RAST.CDS.3960 or (Aeromonas_bestiarum_S9_bc9__testmultiplegenomes.RAST.CDS.4534 or Aeromonas_bestiarum_S9_bc9__testmultiplegenomes.RAST.CDS.4535 or Aeromonas_bestiarum_S9_bc9__testmultiplegenomes.RAST.CDS.4536 or Aeromonas_bestiarum_S9_bc9__testmultiplegenomes.RAST.CDS.2455) or (Aeromonas_bestiarum_S9_bc9__testmultiplegenomes.RAST.CDS.4541 or Aeromonas_bestiarum_S9_bc9__testmultiplegenomes.RAST.CDS.4544 or Aeromonas_bestiarum_S9_bc9__testmultiplegenomes.RAST.CDS.1867 or Aeromonas_bestiarum_S9_bc9__testmultiplegenomes.RAST.CDS.4543 or Aeromonas_bestiarum_S9_bc9__testmultiplegenomes.RAST.CDS.4542 or Aeromonas_bestiarum_S9_bc9__testmultiplegenomes.RAST.CDS.4540) or Aeromonas_bestiarum_S9_bc9__testmultiplegenomes.RAST.CDS.3961 or (Aeromonas_bestiarum_S9_bc9__testmultiplegenomes.RAST.CDS.1865 or Aeromonas_bestiarum_S9_bc9__testmultiplegenomes.RAST.CDS.4537) or (Aeromonas_bestiarum_S9_bc9__testmultiplegenomes.RAST.CDS.4547 or Aeromonas_bestiarum_S9_bc9__testmultiplegenomes.RAST.CDS.4545 or Aeromonas_bestiarum_S9_bc9__testmultiplegenomes.RAST.CDS.1866 or Aeromonas_bestiarum_S9_bc9__testmultiplegenomes.RAST.CDS.4546) | -
L arabinose transport via ABC system | ATP [cytosol] + H2O [cytosol] + L-Arabinose [extracellular space] -> H+ [cytosol] + ADP [cytosol] + Phosphate [cytosol] + L-Arabinose [cytosol] | several | - | Aeromonas_bestiarum_S9_bc9__testmultiplegenomes.RAST.CDS.1087 or Aeromonas_bestiarum_S9_bc9__testmultiplegenomes.RAST.CDS.1088 or Aeromonas_bestiarum_S9_bc9__testmultiplegenomes.RAST.CDS.1089 | -
nickel transport via ABC system | ATP [cytosol] + H2O [cytosol] + Nickel [extracellular space] -> H+ [cytosol] + ADP [cytosol] + Phosphate [cytosol] + Nickel [cytosol] | several | 3.6.3.24, 7.2.2.i | (Aeromonas_bestiarum_S9_bc9__testmultiplegenomes.RAST.CDS.53 or Aeromonas_bestiarum_S9_bc9__testmultiplegenomes.RAST.CDS.52) or Aeromonas_bestiarum_S9_bc9__testmultiplegenomes.RAST.CDS.50 or Aeromonas_bestiarum_S9_bc9__testmultiplegenomes.RAST.CDS.1673 or (Aeromonas_bestiarum_S9_bc9__testmultiplegenomes.RAST.CDS.1672 or Aeromonas_bestiarum_S9_bc9__testmultiplegenomes.RAST.CDS.1671) or Aeromonas_bestiarum_S9_bc9__testmultiplegenomes.RAST.CDS.1669 or Aeromonas_bestiarum_S9_bc9__testmultiplegenomes.RAST.CDS.1670 or (Aeromonas_bestiarum_S9_bc9__testmultiplegenomes.RAST.CDS.167 or Aeromonas_bestiarum_S9_bc9__testmultiplegenomes.RAST.CDS.49) or (Aeromonas_bestiarum_S9_bc9__testmultiplegenomes.RAST.CDS.1675 or Aeromonas_bestiarum_S9_bc9__testmultiplegenomes.RAST.CDS.1674) | -
thiosulfate transport via ABC system | ATP [cytosol] + H2O [cytosol] + Thiosulfate [extracellular space] -> H+ [cytosol] + ADP [cytosol] + Phosphate [cytosol] + Thiosulfate [cytosol] | several | 3.6.3.25, 7.3.2.d | Aeromonas_bestiarum_S9_bc9__testmultiplegenomes.RAST.CDS.3068 or Aeromonas_bestiarum_S9_bc9__testmultiplegenomes.RAST.CDS.3072 | -
thiamine transport via ABC system | ATP [cytosol] + H2O [cytosol] + Thiamin [extracellular space] -> H+ [cytosol] + ADP [cytosol] + Phosphate [cytosol] + Thiamin [cytosol] | several | 7.6.2.p | Aeromonas_bestiarum_S9_bc9__testmultiplegenomes.RAST.CDS.2792 and Aeromonas_bestiarum_S9_bc9__testmultiplegenomes.RAST.CDS.2794 and Aeromonas_bestiarum_S9_bc9__testmultiplegenomes.RAST.CDS.2793 | -
Thiamine transporter | H+ [extracellular space] + Thiamin [extracellular space] <-> H+ [cytosol] + Thiamin [cytosol] | several | - | unknown gene | -
Glycine betaine transport via ABC system | ATP [cytosol] + H2O [cytosol] + Glycine betaine [extracellular space] -> H+ [cytosol] + ADP [cytosol] + Phosphate [cytosol] + Glycine betaine [cytosol] | several | 3.A.1.12.- | Aeromonas_bestiarum_S9_bc9__testmultiplegenomes.RAST.CDS.112 or Aeromonas_bestiarum_S9_bc9__testmultiplegenomes.RAST.CDS.110 or Aeromonas_bestiarum_S9_bc9__testmultiplegenomes.RAST.CDS.111 | -
Glycine betaine transport via proton symport reversible | Glycine betaine [extracellular space] + H+ [extracellular space] <-> H+ [cytosol] + Glycine betaine [cytosol] | several | 2.A.1.6.- | Aeromonas_bestiarum_S9_bc9__testmultiplegenomes.RAST.CDS.3285 | -
D methionine transport via ABC system | ATP [cytosol] + H2O [cytosol] + D-Methionine [extracellular space] -> H+ [cytosol] + ADP [cytosol] + Phosphate [cytosol] + D-Methionine [cytosol] | several | 7.4.2.j | (Aeromonas_bestiarum_S9_bc9__testmultiplegenomes.RAST.CDS.2753 or Aeromonas_bestiarum_S9_bc9__testmultiplegenomes.RAST.CDS.865) and Aeromonas_bestiarum_S9_bc9__testmultiplegenomes.RAST.CDS.2752 | -
Vitamin ABC transport | ATP [cytosol] + H2O [cytosol] + cbl3 [extracellular space] -> H+ [cytosol] + ADP [cytosol] + Phosphate [cytosol] + cbl3 [cytosol] | several | - | Aeromonas_bestiarum_S9_bc9__testmultiplegenomes.RAST.CDS.1809 or Aeromonas_bestiarum_S9_bc9__testmultiplegenomes.RAST.CDS.802 or Aeromonas_bestiarum_S9_bc9__testmultiplegenomes.RAST.CDS.803 | -
ferrichrome transport via ABC system | ATP [cytosol] + H2O [cytosol] + Ferrichrome [extracellular space] -> H+ [cytosol] + ADP [cytosol] + Phosphate [cytosol] + Ferrichrome [cytosol] | several | - | Aeromonas_bestiarum_S9_bc9__testmultiplegenomes.RAST.CDS.3628 and Aeromonas_bestiarum_S9_bc9__testmultiplegenomes.RAST.CDS.3630 and Aeromonas_bestiarum_S9_bc9__testmultiplegenomes.RAST.CDS.3629 | -
FeIIIdicitrate ABC transport | ATP [cytosol] + H2O [cytosol] + Fe(III)dicitrate [extracellular space] -> H+ [cytosol] + ADP [cytosol] + Phosphate [cytosol] + Fe(III)dicitrate [cytosol] | several | 3.6.3.34, 7.2.2.r | Aeromonas_bestiarum_S9_bc9__testmultiplegenomes.RAST.CDS.1620 | -
ATP phosphohydrolase ferric ion transporting | ATP [cytosol] + H2O [cytosol] + Iron (Fe3+) [extracellular space] -> H+ [cytosol] + ADP [cytosol] + Phosphate [cytosol] + Iron (Fe3+) [cytosol] | several | 3.6.3.30, 7.2.2.e | unknown gene | -
Uracil permease | H+ [extracellular space] + Uracil [extracellular space] <-> H+ [cytosol] + Uracil [cytosol] | several | 2.A.40.-.- | Aeromonas_bestiarum_S9_bc9__testmultiplegenomes.RAST.CDS.422 or Aeromonas_bestiarum_S9_bc9__testmultiplegenomes.RAST.CDS.422 | -
TRANS RXNBWI 115572cemaizeexpHYPOXANTHINE | H+ [extracellular space] + Hypoxanthine [extracellular space] <-> H+ [cytosol] + Hypoxanthine [cytosol] | several | - | Aeromonas_bestiarum_S9_bc9__testmultiplegenomes.RAST.CDS.1444 or Aeromonas_bestiarum_S9_bc9__testmultiplegenomes.RAST.CDS.3937 | -
TRANS RXN 206ce | H+ [extracellular space] + Xanthine [extracellular space] <-> H+ [cytosol] + Xanthine [cytosol] | several | 2.A.40.-.- | (Aeromonas_bestiarum_S9_bc9__testmultiplegenomes.RAST.CDS.1446 or Aeromonas_bestiarum_S9_bc9__testmultiplegenomes.RAST.CDS.2340 or Aeromonas_bestiarum_S9_bc9__testmultiplegenomes.RAST.CDS.2339) or (Aeromonas_bestiarum_S9_bc9__testmultiplegenomes.RAST.CDS.2339 or Aeromonas_bestiarum_S9_bc9__testmultiplegenomes.RAST.CDS.2340) or Aeromonas_bestiarum_S9_bc9__testmultiplegenomes.RAST.CDS.1446 | -
Transport of deoxycytidine extracellular | Deoxycytidine [extracellular space] + H+ [extracellular space] <-> H+ [cytosol] + Deoxycytidine [cytosol] | several | - | Aeromonas_bestiarum_S9_bc9__testmultiplegenomes.RAST.CDS.548 or Aeromonas_bestiarum_S9_bc9__testmultiplegenomes.RAST.CDS.549 or Aeromonas_bestiarum_S9_bc9__testmultiplegenomes.RAST.CDS.3154 or Aeromonas_bestiarum_S9_bc9__testmultiplegenomes.RAST.CDS.3153 or Aeromonas_bestiarum_S9_bc9__testmultiplegenomes.RAST.CDS.3030 or Aeromonas_bestiarum_S9_bc9__testmultiplegenomes.RAST.CDS.4295 | -
TRANS RXNBWI 115525cemaizeexpNA plus | 2 H+ [cytosol] + Sodium [extracellular space] <-> 2 H+ [extracellular space] + Sodium [cytosol] | several | - | Aeromonas_bestiarum_S9_bc9__testmultiplegenomes.RAST.CDS.400 or Aeromonas_bestiarum_S9_bc9__testmultiplegenomes.RAST.CDS.2772 or Aeromonas_bestiarum_S9_bc9__testmultiplegenomes.RAST.CDS.3263 or Aeromonas_bestiarum_S9_bc9__testmultiplegenomes.RAST.CDS.2088 or Aeromonas_bestiarum_S9_bc9__testmultiplegenomes.RAST.CDS.2088 or Aeromonas_bestiarum_S9_bc9__testmultiplegenomes.RAST.CDS.3653 or Aeromonas_bestiarum_S9_bc9__testmultiplegenomes.RAST.CDS.2995 or Aeromonas_bestiarum_S9_bc9__testmultiplegenomes.RAST.CDS.2193 or Aeromonas_bestiarum_S9_bc9__testmultiplegenomes.RAST.CDS.2195 or Aeromonas_bestiarum_S9_bc9__testmultiplegenomes.RAST.CDS.2192 or Aeromonas_bestiarum_S9_bc9__testmultiplegenomes.RAST.CDS.2194 or Aeromonas_bestiarum_S9_bc9__testmultiplegenomes.RAST.CDS.4104 or Aeromonas_bestiarum_S9_bc9__testmultiplegenomes.RAST.CDS.3144 or Aeromonas_bestiarum_S9_bc9__testmultiplegenomes.RAST.CDS.2046 | -
Transport of citrate extracellular | Citrate [extracellular space] + H+ [extracellular space] <-> H+ [cytosol] + Citrate [cytosol] | several | 2.A.1.6.- | Aeromonas_bestiarum_S9_bc9__testmultiplegenomes.RAST.CDS.2380 | -
Alanine Sodium symporter | L-Alanine [extracellular space] + Sodium [extracellular space] -> L-Alanine [cytosol] + Sodium [cytosol] | several | - | Aeromonas_bestiarum_S9_bc9__testmultiplegenomes.RAST.CDS.339 | -
TRANS RXNBWI 115637cemaizeexpL ALPHA ALANINE | L-Alanine [extracellular space] + H+ [extracellular space] <-> H+ [cytosol] + L-Alanine [cytosol] | several | - | Aeromonas_bestiarum_S9_bc9__testmultiplegenomes.RAST.CDS.339 | -
TRANS RXNBWI 115637cemaizeexpL ASPARTATE | L-Aspartate [extracellular space] + H+ [extracellular space] <-> H+ [cytosol] + L-Aspartate [cytosol] | several | - | Aeromonas_bestiarum_S9_bc9__testmultiplegenomes.RAST.CDS.1481 | -
D glucose transport via PEP Pyr PTS | D-Glucose [extracellular space] + Phosphoenolpyruvate [cytosol] -> Pyruvate [cytosol] + D-Glucose 6-phosphate [cytosol] | several | - | Aeromonas_bestiarum_S9_bc9__testmultiplegenomes.RAST.CDS.441 or Aeromonas_bestiarum_S9_bc9__testmultiplegenomes.RAST.CDS.2155 or Aeromonas_bestiarum_S9_bc9__testmultiplegenomes.RAST.CDS.440 or Aeromonas_bestiarum_S9_bc9__testmultiplegenomes.RAST.CDS.2453 or Aeromonas_bestiarum_S9_bc9__testmultiplegenomes.RAST.CDS.3528 or Aeromonas_bestiarum_S9_bc9__testmultiplegenomes.RAST.CDS.442 or Aeromonas_bestiarum_S9_bc9__testmultiplegenomes.RAST.CDS.2453 or Aeromonas_bestiarum_S9_bc9__testmultiplegenomes.RAST.CDS.2155 | -
Glucose 6 phosphate transport via phosphate antiport | 2 Phosphate [cytosol] + D-Glucose 6-phosphate [extracellular space] <-> 2 Phosphate [extracellular space] + D-Glucose 6-phosphate [cytosol] | several | - | Aeromonas_bestiarum_S9_bc9__testmultiplegenomes.RAST.CDS.2165 | -
folate transport via proton simport | Folate [extracellular space] + H+ [extracellular space] <-> H+ [cytosol] + Folate [cytosol] | several | - | unknown gene | -
TRANS RXNBWI 115637cemaizeexpTHR | H+ [extracellular space] + L-Threonine [extracellular space] <-> H+ [cytosol] + L-Threonine [cytosol] | several | - | unknown gene | -
TRANS RXNBWI 115637cemaizeexpTYR | H+ [extracellular space] + L-Tyrosine [extracellular space] <-> H+ [cytosol] + L-Tyrosine [cytosol] | several | 2.A.3.1.- | Aeromonas_bestiarum_S9_bc9__testmultiplegenomes.RAST.CDS.852 or Aeromonas_bestiarum_S9_bc9__testmultiplegenomes.RAST.CDS.1270 | -
TRANS RXNBWI 115637cemaizeexpPHE | H+ [extracellular space] + L-Phenylalanine [extracellular space] <-> H+ [cytosol] + L-Phenylalanine [cytosol] | several | 2.A.3.1.- | Aeromonas_bestiarum_S9_bc9__testmultiplegenomes.RAST.CDS.852 | -
TRANS RXNBWI 115637cemaizeexpSER | H+ [extracellular space] + L-Serine [extracellular space] <-> H+ [cytosol] + L-Serine [cytosol] | several | 2.A.42.-.- | Aeromonas_bestiarum_S9_bc9__testmultiplegenomes.RAST.CDS.3106 or Aeromonas_bestiarum_S9_bc9__testmultiplegenomes.RAST.CDS.2422 or Aeromonas_bestiarum_S9_bc9__testmultiplegenomes.RAST.CDS.1184 or Aeromonas_bestiarum_S9_bc9__testmultiplegenomes.RAST.CDS.3248 | -
Nicotinate transport Plasma membrane | Nicotinate [extracellular space] <-> Nicotinate [cytosol] | several | - | unknown gene | -
Inorganic phosphate transporter | H+ [cytosol] + Phosphate [cytosol] -> H+ [extracellular space] + Phosphate [extracellular space] | several | 2.A.20.-.- | Aeromonas_bestiarum_S9_bc9__testmultiplegenomes.RAST.CDS.1384 or Aeromonas_bestiarum_S9_bc9__testmultiplegenomes.RAST.CDS.4216 | -
phosphate transport inout via three Na plus symporter | 3 Sodium [extracellular space] + Phosphate [extracellular space] -> Phosphate [cytosol] + 3 Sodium [cytosol] | several | 2.A.58.-.- | Aeromonas_bestiarum_S9_bc9__testmultiplegenomes.RAST.CDS.475 | -
TRANS RXNBWI 115401cemaizeexpOH | H2O [extracellular space] <-> H2O [cytosol] | several | - | Aeromonas_bestiarum_S9_bc9__testmultiplegenomes.RAST.CDS.2312 | -
TRANS RXN 173ce | Ammonium [extracellular space] <-> Ammonium [cytosol] | several | - | Aeromonas_bestiarum_S9_bc9__testmultiplegenomes.RAST.CDS.4289 | -
CO2 transporter via diffusion | CO2 [extracellular space] <-> CO2 [cytosol] | several | - | unknown gene | -
TRANS RXNAVI 26568ce | O2 [extracellular space] -> O2 [cytosol] | several | - | unknown gene | -
acetate reversible transport via proton symport | Acetate [extracellular space] + H+ [extracellular space] <-> H+ [cytosol] + Acetate [cytosol] | several | 2.A.1.13.- | Aeromonas_bestiarum_S9_bc9__testmultiplegenomes.RAST.CDS.1558 | -
TRANS RXN 198ce | Adenine [extracellular space] + H+ [extracellular space] <-> H+ [cytosol] + Adenine [cytosol] | several | - | Aeromonas_bestiarum_S9_bc9__testmultiplegenomes.RAST.CDS.2715 | -
D alanine transport via proton symport | D-Alanine [extracellular space] + H+ [extracellular space] <-> H+ [cytosol] + D-Alanine [cytosol] | several | 2.A.3.1.- | Aeromonas_bestiarum_S9_bc9__testmultiplegenomes.RAST.CDS.339 | -
TRANS RXNBWI 115637cemaizeexpASN | L-Asparagine [extracellular space] + H+ [extracellular space] <-> H+ [cytosol] + L-Asparagine [cytosol] | several | - | unknown gene | -
calcium transport inout via proton antiporter | H+ [extracellular space] + Calcium [cytosol] <-> H+ [cytosol] + Calcium [extracellular space] | several | 2.A.19.-.- | Aeromonas_bestiarum_S9_bc9__testmultiplegenomes.RAST.CDS.2345 or Aeromonas_bestiarum_S9_bc9__testmultiplegenomes.RAST.CDS.3318 | -
Cadmium translocating P type ATPase | ATP [cytosol] + H2O [cytosol] + Cadmium [cytosol] -> H+ [cytosol] + ADP [cytosol] + Phosphate [cytosol] + Cadmium [extracellular space] | several | 3.6.3.3, 3.6.3.46, 3.A.3.-.- | Aeromonas_bestiarum_S9_bc9__testmultiplegenomes.RAST.CDS.3762 or Aeromonas_bestiarum_S9_bc9__testmultiplegenomes.RAST.CDS.3047 | -
cadminum transport out via antiport | H+ [extracellular space] + Potassium [extracellular space] + Cadmium [cytosol] <-> H+ [cytosol] + Cadmium [extracellular space] + Potassium [cytosol] | several | - | Aeromonas_bestiarum_S9_bc9__testmultiplegenomes.RAST.CDS.3050 | -
TRANS RXN 187ce | Potassium [cytosol] -> Potassium [extracellular space] | several | 1.A.1.-.- | Aeromonas_bestiarum_S9_bc9__testmultiplegenomes.RAST.CDS.3220 | -
ZN2t4 | H+ [extracellular space] + Potassium [extracellular space] + Zinc [cytosol] <-> H+ [cytosol] + Zinc [extracellular space] + Potassium [cytosol] | several | - | Aeromonas_bestiarum_S9_bc9__testmultiplegenomes.RAST.CDS.3050 | -
TRANS RXN 3ce | H+ [extracellular space] + Potassium [extracellular space] <-> H+ [cytosol] + Potassium [cytosol] | several | 2.A.37.-.- | Aeromonas_bestiarum_S9_bc9__testmultiplegenomes.RAST.CDS.3450 or (Aeromonas_bestiarum_S9_bc9__testmultiplegenomes.RAST.CDS.1596 or Aeromonas_bestiarum_S9_bc9__testmultiplegenomes.RAST.CDS.1651) or (Aeromonas_bestiarum_S9_bc9__testmultiplegenomes.RAST.CDS.3451 or Aeromonas_bestiarum_S9_bc9__testmultiplegenomes.RAST.CDS.3740) | -
zinc transport via ABC system | ATP [cytosol] + H2O [cytosol] + Zinc [extracellular space] -> H+ [cytosol] + ADP [cytosol] + Phosphate [cytosol] + Zinc [cytosol] | several | 3.A.1.15.-, 7.2.2.s | Aeromonas_bestiarum_S9_bc9__testmultiplegenomes.RAST.CDS.4261 or Aeromonas_bestiarum_S9_bc9__testmultiplegenomes.RAST.CDS.4259 or Aeromonas_bestiarum_S9_bc9__testmultiplegenomes.RAST.CDS.4260 | -

Subsystem: Transport